Organism: Pseudotabrizicola alkalilacus. Proteins placed by automatic annotation (unreviewed entries).

Sub-pathway: (S)-dihydroorotate from bicarbonate
Step 1 of 3: carbamoyl-phosphate synthase (glutamine-hydrolyzing) (EC 6.3.5.5); glutaminase (EC 3.5.1.2). Genes: carA (D1012_18750, A0A411YY35)
  hydrogencarbonate + L-glutamine + 2 ATP + H2O = carbamoyl phosphate + L-glutamate + 2 ADP + phosphate + 2 H(+) [RHEA:18633]
  L-glutamine + H2O = L-glutamate + NH4(+) [RHEA:15889]
Step 1 of 3: carbamoyl-phosphate synthase (glutamine-hydrolyzing) (EC 6.3.5.5); carbamoyl-phosphate synthase (ammonia) (EC 6.3.4.16). Genes: carB (D1012_02150, A0A411Z747)
  hydrogencarbonate + L-glutamine + 2 ATP + H2O = carbamoyl phosphate + L-glutamate + 2 ADP + phosphate + 2 H(+) [RHEA:18633]
  hydrogencarbonate + NH4(+) + 2 ATP = carbamoyl phosphate + 2 ADP + phosphate + 2 H(+) [RHEA:18029]
Step 2 of 3: aspartate carbamoyltransferase (EC 2.1.3.2). Genes: pyrB (D1012_13925, A0A411Z0Y9)
  carbamoyl phosphate + L-aspartate = N-carbamoyl-L-aspartate + phosphate + H(+) [RHEA:20013]
Step 3 of 3: dihydroorotase (EC 3.5.2.3). Genes: pyrC (D1012_11570, A0A411Z2I6)
  (S)-dihydroorotate + H2O = N-carbamoyl-L-aspartate + H(+) [RHEA:24296]

Sub-pathway: orotate from (S)-dihydroorotate (quinone route)
Step 1 of 1: dihydroorotate dehydrogenase (quinone) (EC 1.3.5.2). Genes: D1012_13655 (A0A411Z0X1)
  (S)-dihydroorotate + a quinone = orotate + a quinol [RHEA:30187]

Sub-pathway: UMP from orotate
Step 1 of 2: orotate phosphoribosyltransferase (EC 2.4.2.10). Genes: pyrE (D1012_11565, A0A411Z2J0)
  orotidine 5'-phosphate + diphosphate = orotate + 5-phospho-alpha-D-ribose 1-diphosphate [RHEA:10380]
Step 2 of 2: orotidine-5'-phosphate decarboxylase (EC 4.1.1.23). Genes: pyrF (D1012_08830, A0A411Z2R2)
  orotidine 5'-phosphate + H(+) = UMP + CO2 [RHEA:11596]

Pathway: UMP biosynthesis via de novo pathway (pyrimidine metabolism) in Pseudotabrizicola alkalilacus.
